Organism: Pengzhenrongella sicca LRZ-2, genome GCF_017569225.1 (Actinomycetota); 3 of 3 orthologous groups of one pathway present.

- LipA, Lipoate synthase (COG0320; EC 2.8.1.8): J4E96_RS13640 (WP_227422642.1, 333 aa)
- LipB, Lipoate-protein ligase B (COG0321; EC 2.3.1.181): J4E96_RS13630 (WP_227422640.1, 219 aa)
- LplA, Lipoate-protein ligase A (COG0095; EC 6.3.1.20): J4E96_RS15265 (WP_227425786.1, 349 aa)

Pathway or system: Lipoate biosynthesis.
